Fatty acid biosynthesis - Salimicrobium sp. PL1-032A
KEGG pathway sapl00061
Organism: Salimicrobium sp. PL1-032A (Prokaryotes > Bacteria > Bacilli > Salimicrobium)
Genes are placed on KEGG's reference pathway by orthology. The organism may not use every step.
Only part of this genome's gene assignments is listed here.
Class: Metabolism > Lipid metabolism

Fatty acid biosynthesis, elongation (module M00083, complete in this genome)
1. Acetyl-[acyl-carrier protein] + Malonyl-[acyl-carrier protein] => Acetoacetyl-[acp]. Acetyl-[acyl-carrier protein] + Malonyl-[acyl-carrier protein] <=> Acetoacetyl-[acp] + CO2 + Acyl-carrier protein (R04355, EC 2.3.1.179). Catalysed by 3-oxoacyl-[acyl-carrier-protein] synthase II: fabF (U0355_10905).
2. Acetoacetyl-[acp] <=> (3R)-3-Hydroxybutanoyl-[acyl-carrier protein]. (3R)-3-Hydroxybutanoyl-[acyl-carrier protein] + NADP+ <=> Acetoacetyl-[acp] + NADPH + H+ (R04533, EC 1.1.1.100). Catalysed by 3-oxoacyl-[acyl-carrier protein] reductase: fabG (U0355_07820).
3. (3R)-3-Hydroxybutanoyl-[acyl-carrier protein] <=> But-2-enoyl-[acyl-carrier protein]. (3R)-3-Hydroxybutanoyl-[acyl-carrier protein] <=> But-2-enoyl-[acyl-carrier protein] + H2O (R04428, EC 4.2.1.59). Catalysed by 3-hydroxyacyl-[acyl-carrier-protein] dehydratase: fabZ (U0355_03180).
4. But-2-enoyl-[acyl-carrier protein] <=> Butyryl-[acp]. Butyryl-[acp] + NAD+ <=> But-2-enoyl-[acyl-carrier protein] + NADH + H+ (R04429, EC 1.3.1.9). Catalysed by enoyl-[acyl-carrier protein] reductase I: fabI (U0355_10790). Alternatively: Butyryl-[acp] + NADP+ <=> But-2-enoyl-[acyl-carrier protein] + NADPH + H+ (R04430, EC 1.3.1.10). Catalysed by enoyl-[acyl-carrier protein] reductase I: fabI.
5. Butyryl-[acp] + Malonyl-[acyl-carrier protein] => 3-Oxohexanoyl-[acp]. Butyryl-[acp] + Malonyl-[acyl-carrier protein] <=> 3-Oxohexanoyl-[acp] + CO2 + Acyl-carrier protein (R04952, EC 2.3.1.179). Catalysed by 3-oxoacyl-[acyl-carrier-protein] synthase II: fabF.
6. 3-Oxohexanoyl-[acp] <=> (3R)-3-Hydroxyhexanoyl-[acyl-carrier protein]. (3R)-3-Hydroxyhexanoyl-[acyl-carrier protein] + NADP+ <=> 3-Oxohexanoyl-[acp] + NADPH + H+ (R04953, EC 1.1.1.100). Catalysed by 3-oxoacyl-[acyl-carrier protein] reductase: fabG.
7. (3R)-3-Hydroxyhexanoyl-[acyl-carrier protein] <=> trans-Hex-2-enoyl-[acp]. (3R)-3-Hydroxyhexanoyl-[acyl-carrier protein] <=> trans-Hex-2-enoyl-[acp] + H2O (R04954, EC 4.2.1.59). Catalysed by 3-hydroxyacyl-[acyl-carrier-protein] dehydratase: fabZ.
8. trans-Hex-2-enoyl-[acp] <=> Hexanoyl-[acp]. Hexanoyl-[acp] + NAD+ <=> trans-Hex-2-enoyl-[acp] + NADH + H+ (R04955, EC 1.3.1.9). Catalysed by enoyl-[acyl-carrier protein] reductase I: fabI. Alternatively: Hexanoyl-[acp] + NADP+ <=> trans-Hex-2-enoyl-[acp] + NADPH + H+ (R04956, EC 1.3.1.10). Catalysed by enoyl-[acyl-carrier protein] reductase I: fabI.
9. Hexanoyl-[acp] + Malonyl-[acyl-carrier protein] => 3-Oxooctanoyl-[acp]. Hexanoyl-[acp] + Malonyl-[acyl-carrier protein] <=> 3-Oxooctanoyl-[acp] + CO2 + Acyl-carrier protein (R04957, EC 2.3.1.179). Catalysed by 3-oxoacyl-[acyl-carrier-protein] synthase II: fabF.
10. 3-Oxooctanoyl-[acp] <=> (3R)-3-Hydroxyoctanoyl-[acyl-carrier protein]. (3R)-3-Hydroxyoctanoyl-[acyl-carrier protein] + NADP+ <=> 3-Oxooctanoyl-[acp] + NADPH + H+ (R04536, EC 1.1.1.100). Catalysed by 3-oxoacyl-[acyl-carrier protein] reductase: fabG.
11. (3R)-3-Hydroxyoctanoyl-[acyl-carrier protein] <=> trans-Oct-2-enoyl-[acp]. (3R)-3-Hydroxyoctanoyl-[acyl-carrier protein] <=> trans-Oct-2-enoyl-[acp] + H2O (R04537, EC 4.2.1.59). Catalysed by 3-hydroxyacyl-[acyl-carrier-protein] dehydratase: fabZ.
12. trans-Oct-2-enoyl-[acp] <=> Octanoyl-[acp]. Octanoyl-[acp] + NAD+ <=> trans-Oct-2-enoyl-[acp] + NADH + H+ (R04958, EC 1.3.1.9). Catalysed by enoyl-[acyl-carrier protein] reductase I: fabI. Alternatively: Octanoyl-[acp] + NADP+ <=> trans-Oct-2-enoyl-[acp] + NADPH + H+ (R04959, EC 1.3.1.10). Catalysed by enoyl-[acyl-carrier protein] reductase I: fabI.
13. Octanoyl-[acp] + Malonyl-[acyl-carrier protein] => 3-Oxodecanoyl-[acp]. Octanoyl-[acp] + Malonyl-[acyl-carrier protein] <=> 3-Oxodecanoyl-[acp] + CO2 + Acyl-carrier protein (R04960, EC 2.3.1.179). Catalysed by 3-oxoacyl-[acyl-carrier-protein] synthase II: fabF.
14. 3-Oxodecanoyl-[acp] <=> (3R)-3-Hydroxydecanoyl-[acyl-carrier protein]. (3R)-3-Hydroxydecanoyl-[acyl-carrier protein] + NADP+ <=> 3-Oxodecanoyl-[acp] + NADPH (R04534, EC 1.1.1.100). Catalysed by 3-oxoacyl-[acyl-carrier protein] reductase: fabG.
15. (3R)-3-Hydroxydecanoyl-[acyl-carrier protein] <=> trans-Dec-2-enoyl-[acp]. (3R)-3-Hydroxydecanoyl-[acyl-carrier protein] <=> trans-Dec-2-enoyl-[acp] + H2O (R04535, EC 4.2.1.59). Catalysed by 3-hydroxyacyl-[acyl-carrier-protein] dehydratase: fabZ.
16. trans-Dec-2-enoyl-[acp] <=> Decanoyl-[acp]. Decanoyl-[acp] + NAD+ <=> trans-Dec-2-enoyl-[acp] + NADH + H+ (R04961, EC 1.3.1.9). Catalysed by enoyl-[acyl-carrier protein] reductase I: fabI. Alternatively: Decanoyl-[acp] + NADP+ <=> trans-Dec-2-enoyl-[acp] + NADPH + H+ (R04962, EC 1.3.1.10). Catalysed by enoyl-[acyl-carrier protein] reductase I: fabI.
17. Decanoyl-[acp] + Malonyl-[acyl-carrier protein] => 3-Oxododecanoyl-[acp]. Decanoyl-[acp] + Malonyl-[acyl-carrier protein] <=> 3-Oxododecanoyl-[acp] + CO2 + Acyl-carrier protein (R04963, EC 2.3.1.179). Catalysed by 3-oxoacyl-[acyl-carrier-protein] synthase II: fabF.
18. 3-Oxododecanoyl-[acp] <=> (3R)-3-Hydroxydodecanoyl-[acyl-carrier protein]. (3R)-3-Hydroxydodecanoyl-[acyl-carrier protein] + NADP+ <=> 3-Oxododecanoyl-[acp] + NADPH + H+ (R04964, EC 1.1.1.100). Catalysed by 3-oxoacyl-[acyl-carrier protein] reductase: fabG.
19. (3R)-3-Hydroxydodecanoyl-[acyl-carrier protein] <=> trans-Dodec-2-enoyl-[acp]. (3R)-3-Hydroxydodecanoyl-[acyl-carrier protein] <=> trans-Dodec-2-enoyl-[acp] + H2O (R04965, EC 4.2.1.59). Catalysed by 3-hydroxyacyl-[acyl-carrier-protein] dehydratase: fabZ.
20. trans-Dodec-2-enoyl-[acp] <=> Dodecanoyl-[acyl-carrier protein]. Dodecanoyl-[acyl-carrier protein] + NAD+ <=> trans-Dodec-2-enoyl-[acp] + NADH + H+ (R04724, EC 1.3.1.9). Catalysed by enoyl-[acyl-carrier protein] reductase I: fabI. Alternatively: Dodecanoyl-[acyl-carrier protein] + NADP+ <=> trans-Dodec-2-enoyl-[acp] + NADPH + H+ (R04725, EC 1.3.1.10). Catalysed by enoyl-[acyl-carrier protein] reductase I: fabI.
21. Dodecanoyl-[acyl-carrier protein] + Malonyl-[acyl-carrier protein] => 3-Oxotetradecanoyl-[acp]. Dodecanoyl-[acyl-carrier protein] + Malonyl-[acyl-carrier protein] <=> 3-Oxotetradecanoyl-[acp] + CO2 + Acyl-carrier protein (R04726, EC 2.3.1.179). Catalysed by 3-oxoacyl-[acyl-carrier-protein] synthase II: fabF.
22. 3-Oxotetradecanoyl-[acp] <=> (3R)-3-Hydroxytetradecanoyl-[acyl-carrier protein]. (3R)-3-Hydroxytetradecanoyl-[acyl-carrier protein] + NADP+ <=> 3-Oxotetradecanoyl-[acp] + NADPH + H+ (R04566, EC 1.1.1.100). Catalysed by 3-oxoacyl-[acyl-carrier protein] reductase: fabG.
23. (3R)-3-Hydroxytetradecanoyl-[acyl-carrier protein] <=> trans-Tetradec-2-enoyl-[acp]. (3R)-3-Hydroxytetradecanoyl-[acyl-carrier protein] <=> trans-Tetradec-2-enoyl-[acp] + H2O (R04568, EC 4.2.1.59). Catalysed by 3-hydroxyacyl-[acyl-carrier-protein] dehydratase: fabZ.
24. trans-Tetradec-2-enoyl-[acp] <=> Tetradecanoyl-[acp]. Tetradecanoyl-[acp] + NAD+ <=> trans-Tetradec-2-enoyl-[acp] + NADH + H+ (R04966, EC 1.3.1.9). Catalysed by enoyl-[acyl-carrier protein] reductase I: fabI. Alternatively: Tetradecanoyl-[acp] + NADP+ <=> trans-Tetradec-2-enoyl-[acp] + NADPH + H+ (R04967, EC 1.3.1.10). Catalysed by enoyl-[acyl-carrier protein] reductase I: fabI.
25. Tetradecanoyl-[acp] + Malonyl-[acyl-carrier protein] => 3-Oxohexadecanoyl-[acp]. Tetradecanoyl-[acp] + Malonyl-[acyl-carrier protein] <=> 3-Oxohexadecanoyl-[acp] + CO2 + Acyl-carrier protein (R04968, EC 2.3.1.179). Catalysed by 3-oxoacyl-[acyl-carrier-protein] synthase II: fabF.
26. 3-Oxohexadecanoyl-[acp] <=> (3R)-3-Hydroxypalmitoyl-[acyl-carrier protein]. (3R)-3-Hydroxypalmitoyl-[acyl-carrier protein] + NADP+ <=> 3-Oxohexadecanoyl-[acp] + NADPH + H+ (R04543, EC 1.1.1.100). Catalysed by 3-oxoacyl-[acyl-carrier protein] reductase: fabG.
27. (3R)-3-Hydroxypalmitoyl-[acyl-carrier protein] <=> trans-Hexadec-2-enoyl-[acp]. (3R)-3-Hydroxypalmitoyl-[acyl-carrier protein] <=> trans-Hexadec-2-enoyl-[acp] + H2O (R04544, EC 4.2.1.59). Catalysed by 3-hydroxyacyl-[acyl-carrier-protein] dehydratase: fabZ.
28. trans-Hexadec-2-enoyl-[acp] <=> Hexadecanoyl-[acp]. Hexadecanoyl-[acp] + NAD+ <=> trans-Hexadec-2-enoyl-[acp] + NADH + H+ (R04969, EC 1.3.1.9). Catalysed by enoyl-[acyl-carrier protein] reductase I: fabI. Alternatively: Hexadecanoyl-[acp] + NADP+ <=> trans-Hexadec-2-enoyl-[acp] + NADPH + H+ (R04970, EC 1.3.1.10). Catalysed by enoyl-[acyl-carrier protein] reductase I: fabI.

Further reactions
  Acetyl-CoA <=> Malonyl-CoA. ATP + Acetyl-CoA + HCO3- <=> ADP + Orthophosphate + Malonyl-CoA (R00742, EC 6.4.1.2). Catalysed by acetyl-CoA carboxylase carboxyl transferase subunit beta: accD (U0355_05435); acetyl-CoA carboxylase biotin carboxyl carrier protein: accB (U0355_06550).
  Malonyl-CoA => Malonyl-[acyl-carrier protein]. Malonyl-CoA + Acyl-carrier protein <=> CoA + Malonyl-[acyl-carrier protein] (R01626, EC 2.3.1.39). Catalysed by [acyl-carrier-protein] S-malonyltransferase: fabD (U0355_07825).
  Acyl-[acyl-carrier protein] + Malonyl-[acyl-carrier protein] => 3-Oxoacyl-[acyl-carrier protein]. Acyl-[acyl-carrier protein] + Malonyl-[acyl-carrier protein] <=> 3-Oxoacyl-[acyl-carrier protein] + CO2 + Acyl-carrier protein (R02768, EC 2.3.1.179). Catalysed by 3-oxoacyl-[acyl-carrier-protein] synthase II: fabF.
  3-Oxoacyl-[acyl-carrier protein] <=> (3R)-3-Hydroxyacyl-[acyl-carrier protein]. (3R)-3-Hydroxyacyl-[acyl-carrier protein] + NADP+ <=> 3-Oxoacyl-[acyl-carrier protein] + NADPH + H+ (R02767, EC 1.1.1.100). Catalysed by 3-oxoacyl-[acyl-carrier protein] reductase: fabG.
  (3R)-3-Hydroxyacyl-[acyl-carrier protein] <=> trans-2,3-Dehydroacyl-[acyl-carrier protein]. (3R)-3-Hydroxyacyl-[acyl-carrier protein] <=> trans-2,3-Dehydroacyl-[acyl-carrier protein] + H2O (R10208, EC 4.2.1.59). Catalysed by 3-hydroxyacyl-[acyl-carrier-protein] dehydratase: fabZ.
  trans-2,3-Dehydroacyl-[acyl-carrier protein] <=> Acyl-[acyl-carrier protein]. Acyl-[acyl-carrier protein] + NAD+ <=> trans-2,3-Dehydroacyl-[acyl-carrier protein] + NADH + H+ (R01403, EC 1.3.1.9). Catalysed by enoyl-[acyl-carrier protein] reductase I: fabI.
  trans-2,3-Dehydroacyl-[acyl-carrier protein] <=> Acyl-[acyl-carrier protein]. Acyl-[acyl-carrier protein] + NADP+ <=> trans-2,3-Dehydroacyl-[acyl-carrier protein] + NADPH + H+ (R01404, EC 1.3.1.10). Catalysed by enoyl-[acyl-carrier protein] reductase I: fabI.
  Hexadecanoyl-[acp] + Malonyl-[acyl-carrier protein] => 3-Oxostearoyl-[acp]. Hexadecanoyl-[acp] + Malonyl-[acyl-carrier protein] <=> 3-Oxostearoyl-[acp] + Acyl-carrier protein + CO2 (R07762, EC 2.3.1.179). Catalysed by 3-oxoacyl-[acyl-carrier-protein] synthase II: fabF.
  3-Oxostearoyl-[acp] <=> (3R)-3-Hydroxyoctadecanoyl-[acyl-carrier protein]. 3-Oxostearoyl-[acp] + NADPH + H+ <=> (3R)-3-Hydroxyoctadecanoyl-[acyl-carrier protein] + NADP+ (R07763, EC 1.1.1.100). Catalysed by 3-oxoacyl-[acyl-carrier protein] reductase: fabG.
  (3R)-3-Hydroxyoctadecanoyl-[acyl-carrier protein] <=> (2E)-Octadecenoyl-[acp]. (3R)-3-Hydroxyoctadecanoyl-[acyl-carrier protein] <=> (2E)-Octadecenoyl-[acp] + H2O (R07764, EC 2.3.1.-, 4.2.1.-). Catalysed by 3-hydroxyacyl-[acyl-carrier-protein] dehydratase: fabZ.
  (2E)-Octadecenoyl-[acp] <=> Octadecanoyl-[acyl-carrier protein]. (2E)-Octadecenoyl-[acp] + NADH + H+ <=> Octadecanoyl-[acyl-carrier protein] + NAD+ (R07765, EC 1.3.1.9). Catalysed by enoyl-[acyl-carrier protein] reductase I: fabI.

Modules complete in this genome
  Fatty acid biosynthesis, elongation (M00083)
